A KEGG organism pathway
Organism: Micropruina glycogenica (Prokaryotes > Bacteria > Actinomycetota > Micropruina)
Genes are placed on KEGG's reference pathway by orthology. The organism may not use every step.

Reactions
  L-Tyrosine => L-Tyrosyl-tRNA(Tyr). ATP + L-Tyrosine + tRNA(Tyr) <=> AMP + Diphosphate + L-Tyrosyl-tRNA(Tyr) (R02918, EC 6.1.1.1). Catalysed by tyrosyl-tRNA synthetase: tyrS (MPLG2_1771).
  L-Alanine => L-Alanyl-tRNA. ATP + L-Alanine + tRNA(Ala) <=> AMP + Diphosphate + L-Alanyl-tRNA (R03038, EC 6.1.1.7). Catalysed by alanyl-tRNA synthetase: alaS (MPLG2_1457).
  L-Arginine => L-Arginyl-tRNA(Arg). ATP + L-Arginine + tRNA(Arg) <=> AMP + Diphosphate + L-Arginyl-tRNA(Arg) (R03646, EC 6.1.1.19). Catalysed by arginyl-tRNA synthetase: argS (MPLG2_0024).
  L-Asparaginyl-tRNA(Asn) => L-Aspartyl-tRNA(Asn). L-Asparaginyl-tRNA(Asn) + L-Glutamate + Orthophosphate + ADP <=> L-Aspartyl-tRNA(Asn) + L-Glutamine + ATP + H2O (R04212, EC 6.3.5.6). Catalysed by aspartyl-tRNA(Asn)/glutamyl-tRNA(Gln) amidotransferase subunit A: gatA (MPLG2_1097); aspartyl-tRNA(Asn)/glutamyl-tRNA(Gln) amidotransferase subunit B: gatB (MPLG2_1096); aspartyl-tRNA(Asn)/glutamyl-tRNA(Gln) amidotransferase subunit C: gatC (MPLG2_1098).
  L-Cysteine => L-Cysteinyl-tRNA(Cys). ATP + L-Cysteine + tRNA(Cys) <=> AMP + Diphosphate + L-Cysteinyl-tRNA(Cys) (R03650, EC 6.1.1.16). Catalysed by cysteinyl-tRNA synthetase: cysS (MPLG2_3786).
  L-Glutamine => Glutaminyl-tRNA. ATP + L-Glutamine + tRNA(Gln) <=> AMP + Diphosphate + Glutaminyl-tRNA (R03652, EC 6.1.1.18). Catalysed by glutaminyl-tRNA synthetase: glnS (MPLG2_0418).
  Glutaminyl-tRNA => L-Glutamyl-tRNA(Gln). Glutaminyl-tRNA + L-Glutamate + Orthophosphate + ADP <=> L-Glutamyl-tRNA(Gln) + L-Glutamine + ATP + H2O (R03905, EC 6.3.5.7). Catalysed by aspartyl-tRNA(Asn)/glutamyl-tRNA(Gln) amidotransferase subunit A: gatA; aspartyl-tRNA(Asn)/glutamyl-tRNA(Gln) amidotransferase subunit B: gatB; aspartyl-tRNA(Asn)/glutamyl-tRNA(Gln) amidotransferase subunit C: gatC.
  Glycine => Glycyl-tRNA(Gly). ATP + Glycine + tRNA(Gly) <=> AMP + Diphosphate + Glycyl-tRNA(Gly) (R03654, EC 6.1.1.14). Catalysed by glycyl-tRNA synthetase: glyQS (MPLG2_0779).
  L-Histidine => L-Histidyl-tRNA(His). ATP + L-Histidine + tRNA(His) <=> AMP + Diphosphate + L-Histidyl-tRNA(His) (R03655, EC 6.1.1.21). Catalysed by histidyl-tRNA synthetase: hisS (MPLG2_1472).
  L-Isoleucine => L-Isoleucyl-tRNA(Ile). ATP + L-Isoleucine + tRNA(Ile) <=> AMP + Diphosphate + L-Isoleucyl-tRNA(Ile) (R03656, EC 6.1.1.5). Catalysed by isoleucyl-tRNA synthetase: ileS (MPLG2_3436).
  L-Leucine => L-Leucyl-tRNA. ATP + L-Leucine + tRNA(Leu) <=> AMP + Diphosphate + L-Leucyl-tRNA (R03657, EC 6.1.1.4). Catalysed by leucyl-tRNA synthetase: leuS (MPLG2_0704).
  L-Lysine => L-Lysyl-tRNA. ATP + L-Lysine + tRNA(Lys) <=> AMP + Diphosphate + L-Lysyl-tRNA (R03658, EC 6.1.1.6). Catalysed by lysyl-tRNA synthetase, class II: lysS (MPLG2_2694).
  L-Methionine => L-Methionyl-tRNA. ATP + L-Methionine + tRNA(Met) <=> AMP + Diphosphate + L-Methionyl-tRNA (R03659, EC 6.1.1.10). Catalysed by methionyl-tRNA synthetase: metG (MPLG2_2230).
  L-Methionyl-tRNA + 10-Formyltetrahydrofolate <=> Tetrahydrofolate + N-Formylmethionyl-tRNA (R03940, EC 2.1.2.9). Catalysed by methionyl-tRNA formyltransferase: fmt (MPLG2_1430).
  L-Phenylalanine => L-Phenylalanyl-tRNA(Phe). ATP + L-Phenylalanine + tRNA(Phe) <=> AMP + Diphosphate + L-Phenylalanyl-tRNA(Phe) (R03660, EC 6.1.1.20). Catalysed by phenylalanyl-tRNA synthetase alpha chain: pheS (MPLG2_1790); phenylalanyl-tRNA synthetase beta chain: pheT (MPLG2_1789).
  L-Proline => L-Prolyl-tRNA(Pro). ATP + L-Proline + tRNA(Pro) <=> AMP + Diphosphate + L-Prolyl-tRNA(Pro) (R03661, EC 6.1.1.15). Catalysed by prolyl-tRNA synthetase: proS (MPLG2_1962).
  L-Serine => L-Seryl-tRNA(Ser). ATP + L-Serine + tRNA(Ser) <=> AMP + Diphosphate + L-Seryl-tRNA(Ser) (R03662, EC 6.1.1.11). Catalysed by seryl-tRNA synthetase: serS (MPLG2_2910).
  L-Threonine => L-Threonyl-tRNA(Thr). ATP + L-Threonine + tRNA(Thr) <=> AMP + Diphosphate + L-Threonyl-tRNA(Thr) (R03663, EC 6.1.1.3). Catalysed by threonyl-tRNA synthetase: thrS (MPLG2_1510).
  L-Tryptophan => L-Tryptophanyl-tRNA(Trp). ATP + L-Tryptophan + tRNA(Trp) <=> AMP + Diphosphate + L-Tryptophanyl-tRNA(Trp) (R03664, EC 6.1.1.2). Catalysed by tryptophanyl-tRNA synthetase: trpS (MPLG2_1236).
  L-Valine => L-Valyl-tRNA(Val). ATP + L-Valine + tRNA(Val) <=> AMP + Diphosphate + L-Valyl-tRNA(Val) (R03665, EC 6.1.1.9). Catalysed by valyl-tRNA synthetase: valS (MPLG2_0576).
  L-Aspartate => L-Aspartyl-tRNA(Asp). tRNA(Asp) + L-Aspartate + ATP <=> L-Aspartyl-tRNA(Asp) + Diphosphate + AMP (R05577, EC 6.1.1.12). Catalysed by aspartyl-tRNA synthetase: aspS (MPLG2_1468).
  L-Glutamate => L-Glutamyl-tRNA(Glu). tRNA(Glu) + L-Glutamate + ATP <=> L-Glutamyl-tRNA(Glu) + Diphosphate + AMP (R05578, EC 6.1.1.17). Catalysed by glutamyl-tRNA synthetase: gltX (MPLG2_0421), gluQ (MPLG2_1730).
  L-Serine => L-Seryl-tRNA(Sec). ATP + L-Serine + tRNA(Sec) <=> AMP + Diphosphate + L-Seryl-tRNA(Sec) (R08218, EC 6.1.1.11). Catalysed by seryl-tRNA synthetase: serS.
  L-Seryl-tRNA(Sec) => L-Selenocysteinyl-tRNA(Sec). L-Seryl-tRNA(Sec) + Selenophosphoric acid <=> L-Selenocysteinyl-tRNA(Sec) + Orthophosphate (R08219, EC 2.9.1.1). Catalysed by L-seryl-tRNA(Ser) seleniumtransferase: selA (MPLG2_0503).

Other genes on the map
  MPLG2_TRNA24: tRNA-Ala [K14218]
  MPLG2_TRNA12: tRNA-Ala [K14218]
  MPLG2_TRNA14: tRNA-Arg [K14219]
  MPLG2_TRNA27: tRNA-Arg [K14219]
  MPLG2_TRNA33: tRNA-Arg [K14219]
  MPLG2_TRNA9: tRNA-Arg [K14219]
  MPLG2_TRNA13: tRNA-Asn [K14220]
  MPLG2_TRNA47: tRNA-Asp [K14221]
  MPLG2_TRNA38: tRNA-Cys [K14222]
  MPLG2_TRNA25: Pseudo tRNA [K14223]
  MPLG2_TRNA35: tRNA-Gln [K14223]
  MPLG2_TRNA46: tRNA-Glu [K14224]
  MPLG2_TRNA36: tRNA-Glu [K14224]
  MPLG2_TRNA37: tRNA-Gly [K14225]
  MPLG2_TRNA1: tRNA-Gly [K14225]
  MPLG2_TRNA11: tRNA-Gly [K14225]
  MPLG2_TRNA44: tRNA-His [K14226]
  MPLG2_TRNA21: tRNA-Ile [K14227]
  MPLG2_TRNA26: tRNA-Leu [K14228]
  MPLG2_TRNA7: tRNA-Leu [K14228]
  MPLG2_TRNA18: tRNA-Leu [K14228]
  MPLG2_TRNA19: tRNA-Leu [K14228]
  MPLG2_TRNA34: tRNA-Leu [K14228]
  MPLG2_TRNA45: tRNA-Lys [K14229]
  MPLG2_TRNA2: tRNA-Lys [K14229]
  MPLG2_TRNA15: tRNA-Met [K14230]
  MPLG2_TRNA43: tRNA-Met [K14230]
  MPLG2_TRNA5: tRNA-Met [K14230]
  MPLG2_TRNA48: tRNA-Phe [K14231]
  MPLG2_TRNA10: tRNA-Pro [K14232]
  MPLG2_TRNA29: tRNA-Pro [K14232]
  MPLG2_TRNA40: tRNA-Pro [K14232]
  MPLG2_TRNA41: tRNA-Pro [K14232]
  MPLG2_TRNA31: tRNA-Ser [K14233]
  MPLG2_TRNA32: tRNA-Ser [K14233]
  MPLG2_TRNA30: tRNA-Ser [K14233]
  MPLG2_TRNA22: tRNA-Ser [K14233]
  MPLG2_TRNA4: tRNA-Thr [K14234]
  MPLG2_TRNA28: tRNA-Thr [K14234]
  MPLG2_TRNA23: tRNA-Thr [K14234]
  MPLG2_TRNA6: tRNA-Trp [K14235]
  MPLG2_TRNA3: tRNA-Tyr [K14236]
  MPLG2_TRNA17: tRNA-Val [K14237]
  MPLG2_TRNA39: tRNA-Val [K14237]
  MPLG2_TRNA42: tRNA-Val [K14237]
  MPLG2_TRNA8: tRNA-Sec [K14238]

Name of this pathway: Aminoacyl-tRNA biosynthesis - Micropruina glycogenica
KEGG pathway mgg00970
Class: Genetic Information Processing > Translation
